Organism: Vreelandella hamiltonii. Proteins placed by automatic annotation (unreviewed entries).

Member: dTDP-4-dehydrorhamnose 3,5-epimerase (EC 5.1.3.13). Genes: GCM10007157_35400 (A0A8H9M2B6)
  dTDP-4-dehydro-6-deoxy-alpha-D-glucose = dTDP-4-dehydro-beta-L-rhamnose [RHEA:16969]
Member: dTDP-4-dehydrorhamnose reductase (EC 1.1.1.133). Genes: GCM10007157_35380 (A0A8H9M1K5)
  dTDP-beta-L-rhamnose + NADP(+) = dTDP-4-dehydro-beta-L-rhamnose + NADPH + H(+) [RHEA:21796]

Pathway: dTDP-L-rhamnose biosynthesis (carbohydrate biosynthesis) in Vreelandella hamiltonii.
